# gene25546-v1.0-hybrid targets

Organism: Fragaria vesca
Source: PlantRegMap
Method: promoter motif matches that lie in conserved elements or pass the FunTFBS conservation filter

Targets with a motif in a conserved element (39):
gene15782-v1.0-hybrid, gene10225-v1.0-hybrid, gene07999-v1.0-hybrid, gene18389-v1.0-hybrid, gene10571-v1.0-hybrid, gene11256-v1.0-hybrid, gene25800-v1.0-hybrid, gene05557-v1.0-hybrid, gene18720-v1.0-hybrid, gene34495-v1.0-hybrid, gene17796-v1.0-hybrid, gene01611-v1.0-hybrid, gene30725-v1.0-hybrid, gene12921-v1.0-hybrid, gene09341-v1.0-hybrid, gene18233-v1.0-hybrid, gene17555-v1.0-hybrid, gene04784-v1.0-hybrid, gene26530-v1.0-hybrid, gene09136-v1.0-hybrid, gene01612-v1.0-hybrid, gene28316-v1.0-hybrid, gene19142-v1.0-hybrid, gene13394-v1.0-hybrid, gene08077-v1.0-hybrid,
gene23256-v1.0-hybrid, gene19618-v1.0-hybrid, gene23541-v1.0-hybrid, gene17461-v1.0-hybrid, gene04271-v1.0-hybrid, gene21037-v1.0-hybrid, gene06113-v1.0-hybrid, gene27879-v1.0-hybrid, gene15408-v1.0-hybrid, gene08990-v1.0-hybrid, gene00831-v1.0-hybrid, gene25596-v1.0-hybrid, gene06834-v1.0-hybrid, gene22700-v1.0-hybrid
